Organism: Trochodendron aralioides
Source: MapMan bin assignment (PLAZA 5.0)

Genes assigned to this bin (5):
TAR371G0576, TAR622G0772, TAR624G0444, TAR627G0030, TAR629G1178

MapMan bin: Redox homeostasis > ascorbate-based redox regulation > ascorbate metabolism > L-galactose biosynthesis pathway > GDP-L-galactose phosphorylase (VTC2/5)
Identifier: 10.5.6.1.5
Parent bin: Redox homeostasis > ascorbate-based redox regulation > ascorbate metabolism > L-galactose biosynthesis pathway
